Organism: Paraglaciecola polaris LMG 21857. Proteins placed by automatic annotation (unreviewed entries).

Member: aldose 1-epimerase (EC 5.1.3.3). Genes: galM (GPLA_3691, K6ZER6), galM (GPLA_1233, K6ZTJ4)
  alpha-D-glucose = beta-D-glucose [RHEA:10264]

Pathway: hexose metabolism (carbohydrate metabolism) in Paraglaciecola polaris LMG 21857.
